Protein lipoylation via exogenous pathway in Mesobacillus selenatarsenatis SF-1

Class: Protein modification. Proteins placed by automatic annotation (unreviewed entries).

Sub-pathway: protein N(6)-(lipoyl)lysine from lipoate
Step 1 of 2: lipoate--protein ligase (EC 6.3.1.20). Genes: SAMD00020551_3218 (A0A0A8X7P2)
  L-lysyl-[lipoyl-carrier protein] + (R)-lipoate + ATP = N(6)-[(R)-lipoyl]-L-lysyl-[lipoyl-carrier protein] + AMP + diphosphate + H(+) [RHEA:49288]
